L-methionine biosynthesis via de novo pathway in Actinomadura coerulea

Class: Amino-acid biosynthesis. Proteins placed by automatic annotation (unreviewed entries).

Sub-pathway: L-homoserine from L-aspartate
Step 1 of 3: aspartate kinase (EC 2.7.2.4). Genes: BKA00_005439 (A0A7X0G317)
  L-aspartate + ATP = 4-phospho-L-aspartate + ADP [RHEA:23776]
Step 2 of 3: aspartate-semialdehyde dehydrogenase (EC 1.2.1.11). Genes: asd (BKA00_006235, A0A7X0G4M9)
  L-aspartate 4-semialdehyde + phosphate + NADP(+) = 4-phospho-L-aspartate + NADPH + H(+) [RHEA:24284]
Step 3 of 3: homoserine dehydrogenase (EC 1.1.1.3). Genes: BKA00_004297 (A0A7X0L0C7)
  L-homoserine + NAD(+) = L-aspartate 4-semialdehyde + NADH + H(+) [RHEA:15757]
  L-homoserine + NADP(+) = L-aspartate 4-semialdehyde + NADPH + H(+) [RHEA:15761]

Sub-pathway: L-methionine from L-homocysteine (MetH route)
Step 1 of 1: methionine synthase (EC 2.1.1.13). Genes: BKA00_003921 (A0A7X0L013)
  (6S)-5-methyl-5,6,7,8-tetrahydrofolate + L-homocysteine = (6S)-5,6,7,8-tetrahydrofolate + L-methionine [RHEA:11172]
